Xylan degradation in Aspergillus brasiliensis CBS 101740

Class: Glycan degradation. Proteins placed by automatic annotation (unreviewed entries).

Other members. Genes: ASPBRDRAFT_69025 (A0A1L9U6T3), ASPBRDRAFT_199614 (A0A1L9U8D4), ASPBRDRAFT_57795 (A0A1L9U9M8), ASPBRDRAFT_46150 (A0A1L9UB48), ASPBRDRAFT_72646 (A0A1L9URI7), ASPBRDRAFT_72910 (A0A1L9USD0), ASPBRDRAFT_148122 (A0A1L9UUR6), ASPBRDRAFT_37403 (A0A1L9V2M4)
